EMBL GEMs Halanaerobium congolense WG6: Purine and Pyrimidine Biosynthesis
Organism: Halanaerobium congolense WG6
22 reactions and 22 genes.
The model file names no subsystems; reactions are grouped by the subsystem or pathway that their identifiers have in BiGG, VMH, KEGG or MetaCyc, so a group may be only a fragment of its pathway.

1. Adenylosuccinate synthase (ADSS), EC 6.3.4.4
   L-Aspartate + GTP + IMP → N6-(1,2-Dicarboxyethyl)-AMP + GDP + 2 H+ + Phosphate  (cytosol)
   Genes: C7954_RS05715

2. Adenylsuccinate lyase (ADSL1r), EC 4.3.2.2
   N6-(1,2-Dicarboxyethyl)-AMP ⇌ AMP + Fumarate  (cytosol)
   Genes: WP_089655395.1 or purB

3. Adenylosuccinate lyase (ADSL2r), EC 4.3.2.2
   (S)-2-[5-Amino-1-(5-phospho-D-ribosyl)imidazole-4-carboxamido]succinate ⇌ 5-Amino-1-(5-Phospho-D-ribosyl)imidazole-4-carboxamide + Fumarate  (cytosol)
   Genes: WP_089655395.1 or purB

4. Phosphoribosylaminoimidazolecarboxamide formyltransferase (AICART), EC 2.1.2.3
   10-Formyltetrahydrofolate + 5-Amino-1-(5-Phospho-D-ribosyl)imidazole-4-carboxamide ⇌ 5-Formamido-1-(5-phospho-D-ribosyl)imidazole-4-carboxamide + 5,6,7,8-Tetrahydrofolate  (cytosol)
   Genes: purH

5. IMP cyclohydrolase (IMPC), EC 3.5.4.10
   H2O + IMP ⇌ 5-Formamido-1-(5-phospho-D-ribosyl)imidazole-4-carboxamide  (cytosol)
   Genes: purH

6. Phosphoribosylglycinamide formyltransferase (GARFT), EC 2.1.2.2
   10-Formyltetrahydrofolate + N1-(5-Phospho-D-ribosyl)glycinamide ⇌ N2-Formyl-N1-(5-phospho-D-ribosyl)glycinamide + H+ + 5,6,7,8-Tetrahydrofolate  (cytosol)
   Genes: WP_089716353.1

7. Phosphoribosylformylglycinamidine synthase (PRFGS), EC 6.3.5.3
   ATP + N2-Formyl-N1-(5-phospho-D-ribosyl)glycinamide + L-Glutamine + H2O → ADP + 2-(Formamido)-N1-(5-phospho-D-ribosyl)acetamidine + L-Glutamate + H+ + Phosphate  (cytosol)
   Genes: C7954_RS11790

8. Phosphoribosylaminoimidazole synthase (PRAIS), EC 6.3.3.1
   ATP + 2-(Formamido)-N1-(5-phospho-D-ribosyl)acetamidine → ADP + 5-amino-1-(5-phospho-D-ribosyl)imidazole + 2 H+ + Phosphate  (cytosol)
   Genes: WP_073157250.1

9. Aspartate carbamoyltransferase (ASPCT), EC 2.1.3.2
   L-Aspartate + Carbamoyl phosphate → N-Carbamoyl-L-aspartate + H+ + Phosphate  (cytosol)
   Genes: WP_089716870.1

10. Dihydroorotase (DHORTS), EC 3.5.2.3
   (S)-Dihydroorotate + H2O ⇌ N-Carbamoyl-L-aspartate + H+  (cytosol)
   Genes: WP_089716871.1

11. CTP synthase (glutamine) (CTPS2), EC 6.3.4.2
   ATP + L-Glutamine + H2O + UTP → ADP + CTP + L-Glutamate + 2 H+ + Phosphate  (cytosol)
   Genes: WP_089716727.1

12. Dihydroorotic acid (menaquinone-8) (DHORD5)
   (S)-Dihydroorotate + Menaquinone 8 → Menaquinol 8 + Orotate  (cytosol)
   Genes: WP_089716873.1 and WP_089716904.1

13. Orotate phosphoribosyltransferase (ORPT), EC 2.4.2.10
   Orotidine 5'-phosphate + Diphosphate ⇌ Orotate + 5-Phospho-alpha-D-ribose 1-diphosphate  (cytosol)
   Genes: WP_089716874.1

14. Glutamine phosphoribosyldiphosphate amidotransferase (GLUPRT), EC 2.4.2.14
   L-Glutamine + H2O + 5-Phospho-alpha-D-ribose 1-diphosphate → L-Glutamate + Diphosphate + 5-Phospho-beta-D-ribosylamine  (cytosol)
   Genes: WP_089655390.1

15. Phosphoribosylglycinamide synthase (PRAGSr), EC 6.3.4.13
   ATP + Glycine + 5-Phospho-beta-D-ribosylamine ⇌ ADP + N1-(5-Phospho-D-ribosyl)glycinamide + H+ + Phosphate  (cytosol)
   Genes: purD or purD

16. Dihydoorotic acid dehydrogenase  irreversible (DHORDi), EC 1.3.99.11
   (S)-Dihydroorotate + O2 → Hydrogen peroxide + Orotate  (cytosol)
   Genes: WP_089716873.1 and WP_089716904.1

17. IMP dehydrogenase (IMPD), EC 1.1.1.205
   H2O + IMP + NAD+ → H+ + NADH + Xanthosine 5'-phosphate  (cytosol)
   Genes: WP_089716518.1 or WP_089716744.1 or C7954_RS07450

18. GMP synthase (GMPS), EC 6.3.5.2
   ATP + Ammonium + Xanthosine 5'-phosphate → AMP + GMP + 2 H+ + Diphosphate  (cytosol)
   Genes: guaA

19. Guanylate kinase  GMPdATP (GK2), EC 2.7.4.8
   DATP + GMP ⇌ DADP + GDP  (cytosol)
   Genes: gmk

20. GMP synthase (GMPS2), EC 6.3.5.2
   ATP + L-Glutamine + H2O + Xanthosine 5'-phosphate → AMP + L-Glutamate + GMP + 2 H+ + Diphosphate  (cytosol)
   Genes: guaA

21. Orotidine-5'-phosphate decarboxylase (OMPDC), EC 4.1.1.23
   H+ + Orotidine 5'-phosphate → CO2 + UMP  (cytosol)
   Genes: pyrF

22. Phosphoribosylaminoimidazolesuccinocarboxamide synthase (PRASCSi), EC 6.3.2.6
   5-amino-1-(5-phospho-D-ribosyl)imidazole-4-carboxylate + L-Aspartate + ATP → (S)-2-[5-Amino-1-(5-phospho-D-ribosyl)imidazole-4-carboxamido]succinate + ADP + H+ + Phosphate  (cytosol)
   Genes: WP_089655393.1

Genes: WP_089655395.1, purB, C7954_RS05715, purH, WP_089716870.1, WP_089716727.1, WP_089716873.1, WP_089716904.1, WP_089716871.1, WP_089716353.1, gmk, WP_089655390.1, guaA, WP_089716518.1, WP_089716744.1, C7954_RS07450, pyrF, WP_089716874.1, purD, WP_073157250.1, WP_089655393.1, C7954_RS11790